# DNA damage response > DNA repair mechanisms > homologous recombination repair (HR) > Smc5-Smc6 complex

Organism: Chondrus crispus
Source: MapMan bin assignment (Mercator4 X4, Ensembl Plants 39)

DNA damage response > DNA repair mechanisms > homologous recombination repair (HR) > Smc5-Smc6 complex > SMC5 component (1):
- CHC_T00001563001 (hypothetical protein)

DNA damage response > DNA repair mechanisms > homologous recombination repair (HR) > Smc5-Smc6 complex > SMC6 component (1):
- CHC_T00000096001 (hypothetical protein)

DNA damage response > DNA repair mechanisms > homologous recombination repair (HR) > Smc5-Smc6 complex > NSE3 component (1):
- CHC_T00005274001 (hypothetical protein)

Identifier: 14.5.6.5
Parent bin: DNA damage response > DNA repair mechanisms > homologous recombination repair (HR)
Child terms with annotated genes: DNA damage response > DNA repair mechanisms > homologous recombination repair (HR) > Smc5-Smc6 complex > SMC5 component (1); DNA damage response > DNA repair mechanisms > homologous recombination repair (HR) > Smc5-Smc6 complex > SMC6 component (1); DNA damage response > DNA repair mechanisms > homologous recombination repair (HR) > Smc5-Smc6 complex > NSE3 component (1)
